Pentose and glucuronate interconversion in Kushneria konosiri

Class: Carbohydrate metabolism. Proteins placed by automatic annotation (unreviewed entries).

Member: mannonate dehydratase (EC 4.2.1.8). Genes: uxuA (B9G99_02275, A0A2Z2H3S7)
  D-mannonate = 2-dehydro-3-deoxy-D-gluconate + H2O [RHEA:20097]
